Organism: Microlunatus flavus. Proteins placed by automatic annotation (unreviewed entries).

Member: enoyl-[acyl-carrier-protein] reductase (NADH) (EC 1.3.1.9). Genes: SAMN05421756_10423 (A0A1H9GW03)
  a 2,3-saturated acyl-[ACP] + NAD(+) = a (2E)-enoyl-[ACP] + NADH + H(+) [RHEA:10240]

Pathway: mycolic acid biosynthesis (lipid metabolism) in Microlunatus flavus.
